Peptidyl-diphthamide biosynthesis in Glonium stellatum

Class: Protein modification. Proteins placed by automatic annotation (unreviewed entries).

Member: 2-(3-amino-3-carboxypropyl)histidine synthase (EC 2.5.1.108). Genes: AOQ84DRAFT_387062 (A0A8E2F6B9)
  L-histidyl-[translation elongation factor 2] + S-adenosyl-L-methionine = 2-[(3S)-amino-3-carboxypropyl]-L-histidyl-[translation elongation factor 2] + S-methyl-5'-thioadenosine + H(+) [RHEA:36783]
Member: diphthine methyl ester synthase (EC 2.1.1.314). Genes: AOQ84DRAFT_200780 (A0A8E2JZK4)
  2-[(3S)-amino-3-carboxypropyl]-L-histidyl-[translation elongation factor 2] + 4 S-adenosyl-L-methionine = diphthine methyl ester-[translation elongation factor 2] + 4 S-adenosyl-L-homocysteine + 3 H(+) [RHEA:42652]
Member. Genes: AOQ84DRAFT_397577 (A0A8E2F2T2)
  2 [3Fe-4S](0)-[protein] + 2 Fe(2+)-[Dph3] + NADH = 2 [4Fe-4S](1+)-[protein] + 2 [Dph3] + NAD(+) + H(+) [RHEA:71239]
  [3Fe-4S](1+)-[protein] + Fe(2+)-[Dph3] = [3Fe-4S](0)-[protein] + Fe(3+)-[Dph3] [RHEA:71235]
Other members. Genes: AOQ84DRAFT_283697 (A0A8E2F9Z2), AOQ84DRAFT_338965 (A0A8E2JTU4)
